Organism: Saccharum spontaneum
Source: MapMan bin assignment (PLAZA 5.0)

Subgroup 1 (26):
Sspon.03G0015870-3C, Sspon.01G0034690-1B, Sspon.03G0015060-1A, Sspon.01G0027360-2B, Sspon.03G0001020-3C, Sspon.03G0015870-2P, Sspon.07G0032950-1C, Sspon.05G0024930-1B, Sspon.03G0015870-3P, Sspon.03G0001020-2B, Sspon.03G0033270-1B, Sspon.05G0024930-2C, Sspon.03G0015060-1P, Sspon.03G0015060-2B, Sspon.06G0003300-3C, Sspon.03G0015870-2B, Sspon.01G0034690-2C, Sspon.06G0003300-1A, Sspon.03G0015870-4D, Sspon.03G0015870-1A, Sspon.01G0027360-4D, Sspon.03G0015060-3C, Sspon.03G0015870-4P, Sspon.02G0010320-1A, Sspon.03G0015870-1P,
Sspon.02G0019910-1A

Subgroup 2 (2):
Sspon.04G0020570-1A, Sspon.04G0020570-2B

MapMan bin: Protein modification > phosphorylation > TKL protein kinase superfamily > RLCK-VIII receptor-like protein kinase families
Identifier: 18.4.1.38
Parent bin: Protein modification > phosphorylation > TKL protein kinase superfamily
Child terms with annotated genes: Protein modification > phosphorylation > TKL protein kinase superfamily > RLCK-VIII receptor-like protein kinase families > receptor-like protein kinase (RLCK-VIII) (26); Protein modification > phosphorylation > TKL protein kinase superfamily > RLCK-VIII receptor-like protein kinase families > receptor-like protein kinase (RLCK-VIII-sis) (2)
